Organism: Spirodela polyrhiza
Source: MapMan bin assignment (MapMan store resource 545)

Component RFC1 (1):
spipo13g0031300

Component RFC2 (1):
spipo17g0016800

Component RFC3 (1):
spipo9g0006100

Component RFC4 (1):
spipo4g0100700

Component RFC5 (1):
spipo24g0019300

MapMan bin: Cell division > DNA replication > elongation > DNA-tracking platform > PCNA sliding clamp loader complex
Identifier: 13.1.3.4.2
Parent bin: Cell division > DNA replication > elongation > DNA-tracking platform
Child terms with annotated genes: Cell division > DNA replication > elongation > DNA-tracking platform > PCNA sliding clamp loader complex > component RFC1 (1); Cell division > DNA replication > elongation > DNA-tracking platform > PCNA sliding clamp loader complex > component RFC2 (1); Cell division > DNA replication > elongation > DNA-tracking platform > PCNA sliding clamp loader complex > component RFC3 (1); Cell division > DNA replication > elongation > DNA-tracking platform > PCNA sliding clamp loader complex > component RFC4 (1); Cell division > DNA replication > elongation > DNA-tracking platform > PCNA sliding clamp loader complex > component RFC5 (1)
